Organism: Canis familiaris

Inferred computationally, by protein orthology, from the curated human pathway; names of forms and residue numbers follow that pathway's proteins.

Steps, following the curated links (steps without a link are placed after those that make their inputs):

Reaction 1: POMGNT1 transfers GlcNAc from UDP-GlcNAc to Man-O-Ser-DAG1
Equation: 2 UDP-GlcNAc + Core M3-DAG1 -> 2 UDP + 2 H+ + Core M1,3-DAG1
Location: Golgi lumen
Enzyme or catalyst: POMGNT1:Mn2+ [Golgi membrane], acetylglucosaminyltransferase activity (EC 2.4.1)
Where:
  UDP-GlcNAc = UDP-N-acetyl-alpha-D-glucosamine(2-)
  Core M3-DAG1: with O-mannosyl-L-threonine at 367, O-mannosyl-L-threonine at 423, O-mannosyl-L-threonine at 481
  Core M1,3-DAG1: with O-mannosyl-L-threonine at 423, O-mannosyl-L-threonine at 367, O-mannosyl-L-threonine at 481
  POMGNT1:Mn2+ = complex of POMGNT1, Mn2+
Evidence (PubMed): 11709191
Follows, from another pathway: Glycosylated alpha-DAG1 localizes to Golgi
Next: step 2

Reaction 2: MGAT5B transfers GlcNAc from UDP-GlcNAc to GlcNAc-Man-DAG1
Equation: UDP-GlcNAc + Core M1,3-DAG1 -> UDP + H+ + Core M1,2,3-DAG1
Location: Golgi lumen
Enzyme or catalyst: MGAT5B:Mn2+ [Golgi membrane], alpha-1,6-mannosylglycoprotein 6-beta-N-acetylglucosaminyltransferase activity (EC 2.4.1.155)
Where:
  Core M1,2,3-DAG1: with O-mannosyl-L-threonine at 423, O-mannosyl-L-threonine at 481, O-mannosyl-L-threonine at 367
  MGAT5B:Mn2+ = complex of Mn2+, MGAT5B
Evidence (PubMed): 12941944
Leads on, in another pathway, to: FKTN transfers RboP to GalNAc-GlcNAc-ManP-DAG1

Reaction 3: POMT1:POMT2 transfers Man from Dol-P-Man to DAG1(30-653)
Equation: 3 DOLP-Man [lumenal side of endoplasmic reticulum membrane] + DAG1(30-653) [endoplasmic reticulum lumen] -> 3 DOLP [lumenal side of endoplasmic reticulum membrane] + 3 H+ [endoplasmic reticulum lumen] + Man-DAG1 [endoplasmic reticulum lumen]
Enzyme or catalyst: POMT1:POMT2 [endoplasmic reticulum membrane], dolichyl-phosphate-mannose-protein mannosyltransferase activity (EC 2.4.1.109)
Where:
  DOLP-Man = dolichyl beta-D-mannosyl phosphate(1-)
  DOLP = dolichyl phosphate(2-)
  Man-DAG1: with O-mannosyl-L-threonine at 367, O-mannosyl-L-threonine at 423, O-mannosyl-L-threonine at 481
  POMT1:POMT2 = complex of POMT1, POMT2
Evidence (PubMed): 22172424, 12369018, 16575835, 23329833, 14699049, 15792865
Follows, from another pathway: Autoproteolysis of DAG1 to alpha and beta chains
Leads on, in another pathway, to: FKTN transfers RboP to GalNAc-GlcNAc-ManP-DAG1

Members (5): DAG1, MGAT5B, POMGNT1, POMT1, POMT2

These steps make up the pathway: DAG1 core M2 glycosylations
Reactome R-CFA-8932504; GO: protein O-linked glycosylation (GO:0006493)

Parent pathway: DAG1 glycosylations

Evidence (PubMed): 24786756, 30643095